Tetrahydrobiopterin biosynthesis in Trichinella murrelli

Class: Cofactor biosynthesis. Proteins placed by automatic annotation (unreviewed entries).

Other members. Genes: pts (T05_15138, A0A0V0U3R3)
